One subsystem of Gut microbiome atlas model msp_1245, a genome-scale metabolic model of Parvimonas sp. KA00067 (metagenomic species pangenome msp_1245): 17 reactions.
The model file names no subsystems; reactions are grouped by the subsystem or pathway that their identifiers have in BiGG, VMH, KEGG or MetaCyc, so a group may be only a fragment of its pathway.

- ATP + H+ + L-Tyrosine + tRNA(Tyr) => PPi + AMP + L-Tyrosyl-tRNA(Tyr) in the cytosol. L-Tyrosine:tRNA(Tyr) ligase (AMP-forming) (EC 6.1.1.1), no gene assigned.
- ATP + L-Alanine + H+ + tRNA(Ala) => PPi + AMP + L-Alanyl-tRNA in the cytosol. L-Alanine:tRNA(Ala) ligase (AMP-forming) (EC 6.1.1.7), no gene assigned.
- ATP + L-Arginine + H+ + tRNA(Arg) => PPi + AMP + L-Arginyl-tRNA in the cytosol. L-Arginine:tRNA(Arg) ligase (AMP-forming) (EC 6.1.1.19), no gene assigned.
- ATP + H+ + L-Asparagine + tRNA(Asn) => PPi + AMP + Asn-tRNA(Asn) in the cytosol. L-Asparagine:tRNA(Asn) ligase (AMP-forming) (EC 6.1.1.22), no gene assigned.
- ATP + H+ + L-Cysteine + tRNA(Cys) => PPi + AMP + L-Cysteinyl-tRNA(Cys) in the cytosol. L-Cysteine:tRNA(Cys) ligase (AMP-forming) (EC 6.1.1.16), no gene assigned.
- ATP + Glycine + H+ + tRNA(Gly) => PPi + AMP + Glycyl-tRNA(Gly) in the cytosol. Glycine:tRNA(Gly) ligase (AMP-forming) (EC 6.1.1.14), no gene assigned.
- ATP + H+ + L-Histidine + tRNA(His) => PPi + AMP + L-Histidyl-tRNA(His) in the cytosol. L-Histidine:tRNA(His) ligase (AMP-forming) (EC 6.1.1.21), no gene assigned.
- ATP + H+ + L-Isoleucine + tRNA(Ile) => PPi + AMP + L-Isoleucyl-tRNA(Ile) in the cytosol. L-Isoleucine:tRNA(Ile) ligase (AMP-forming) (EC 6.1.1.5), no gene assigned.
- ATP + H+ + L-Leucine + tRNA(Leu) => PPi + AMP + L-Leucyl-tRNA in the cytosol. L-Leucine:tRNA(Leu) ligase (AMP-forming) (EC 6.1.1.4), no gene assigned.
- ATP + L-Methionine + H+ + tRNA(Met) => PPi + AMP + L-Methionyl-tRNA in the cytosol. L-Methionine:tRNAMet ligase (AMP-forming) (EC 6.1.1.10), no gene assigned.
- ATP + L-Phenylalanine + H+ + tRNA(Phe) => PPi + AMP + L-Phenylalanyl-tRNA(Phe) in the cytosol. L-Phenylalanine:tRNA(Ala) ligase (AMP-forming) (EC 6.1.1.20), no gene assigned.
- ATP + H+ + L-Proline + tRNA(Pro) => PPi + AMP + L-Prolyl-tRNA(Pro) in the cytosol. L-Proline:tRNA(Pro) ligase (AMP-forming) (EC 6.1.1.15), no gene assigned.
- ATP + L-Serine + tRNA(Ser) => PPi + AMP + L-Seryl-tRNA(Ser) in the cytosol. L-Serine:tRNA(Ser) ligase (AMP-forming) (EC 6.1.1.11), no gene assigned.
- ATP + L-Threonine + tRNA(Thr) => PPi + AMP + L-Threonyl-tRNA(Thr) in the cytosol. L-Threonine:tRNA(Thr) ligase (AMP-forming) (EC 6.1.1.3), no gene assigned.
- ATP + L-Tryptophan + H+ + tRNA(Trp) => PPi + AMP + L-Tryptophanyl-tRNA(Trp) in the cytosol. L-Tryptophan -tRNA(Trp) ligase (AMP-forming) (EC 6.1.1.2), no gene assigned.
- ATP + H+ + L-Valine + tRNA(Val) => PPi + AMP + L-Valyl-tRNA(Val) in the cytosol. L-Valine:tRNAVal ligase (AMP-forming) (EC 6.1.1.9), no gene assigned.
- ATP + L-Aspartate + H+ + tRNA(Asp) => PPi + AMP + L-Aspartyl-tRNA(Asp) in the cytosol. L-Aspartate:tRNA(Asp) ligase (AMP-forming) (EC 6.1.1.12, 6.1.1.23), no gene assigned.

Subsystem: Aminoacyl-tRNA biosynthesis